GDP-L-fucose biosynthesis via de novo pathway in Magnetospirillum moscoviense

Class: Nucleotide-sugar biosynthesis. Proteins placed by automatic annotation (unreviewed entries).

Sub-pathway: GDP-L-fucose from GDP-alpha-D-mannose
Step 2 of 2: GDP-L-fucose synthase (EC 1.1.1.271). Genes: fcl (A6A05_00020, A0A178MWS6)
  GDP-beta-L-fucose + NADP(+) = GDP-4-dehydro-alpha-D-rhamnose + NADPH + H(+) [RHEA:18885]
